CMP-3-deoxy-D-manno-octulosonate biosynthesis in Chromatium okenii

Class: Nucleotide-sugar biosynthesis. Proteins placed by automatic annotation (unreviewed entries).

Sub-pathway: CMP-3-deoxy-D-manno-octulosonate from 3-deoxy-D-manno-octulosonate and CTP
Step 1 of 1: 3-deoxy-manno-octulosonate cytidylyltransferase (EC 2.7.7.38). Genes: kdsB (CXB77_14040, A0A2S7XPK0)
  3-deoxy-alpha-D-manno-oct-2-ulosonate + CTP = CMP-3-deoxy-beta-D-manno-octulosonate + diphosphate [RHEA:23448]
